# Protein biosynthesis > ribosome biogenesis > small ribosomal subunit (SSU) > SSU processome

Organism: Utricularia gibba
Source: MapMan bin assignment (PLAZA 5.0)

Protein biosynthesis > ribosome biogenesis > small ribosomal subunit (SSU) > SSU processome > pre-40S ribosomal subunit nuclear assembly (25):
unitig_0.g1045, unitig_0.g1125, unitig_0.g15, unitig_0.g1789, unitig_21.g20953, unitig_22.g6695, unitig_46.g18515, unitig_578.g15787, unitig_578.g16758, unitig_61.g26382, unitig_62.g23698, unitig_62.g23699, unitig_62.g23920, unitig_744.g24086, unitig_746.g26802, unitig_746.g26859, unitig_747.g21292, unitig_747.g21560, unitig_748.g6995, unitig_748.g7549, unitig_748.g7599, unitig_8.g4702, unitig_8.g4887, unitig_85.g27364, unitig_899.g15062

Protein biosynthesis > ribosome biogenesis > small ribosomal subunit (SSU) > SSU processome > pre-40S ribosomal subunit nuclear export (4):
unitig_62.g23773 unitig_578.g16661 unitig_0.g2650 unitig_748.g8474

Identifier: 17.1.3.2
Parent bin: Protein biosynthesis > ribosome biogenesis > small ribosomal subunit (SSU)
Child terms with annotated genes: Protein biosynthesis > ribosome biogenesis > small ribosomal subunit (SSU) > SSU processome > pre-40S ribosomal subunit nuclear assembly (25); Protein biosynthesis > ribosome biogenesis > small ribosomal subunit (SSU) > SSU processome > pre-40S ribosomal subunit nuclear export (4)
